AGORA2 Serratia odorifera DSM 4582: Pyruvate metabolism
Organism: Serratia odorifera DSM 4582
25 reactions and 41 genes.

- Aminoacetaldehyde + H2O + NAD+ ⇌ Glycine + 2 H+ + NADH in the cytosol. aldehyde dehydrogenase (aminoacetaldehyde, nad[c]) (EC 1.2.1.3), encoded by HMPREF0758_RS17475 or HMPREF0758_RS17695 or HMPREF0758_RS17655 or HMPREF0758_RS10370.
- CO2 + NADH + Succinyl-CoA → 2-Oxoglutarate + CoA + NAD+ in the cytosol. 2-Oxogluterate synthase (EC 1.2.4.2, 1.8.1.4, 2.3.1.61), encoded by HMPREF0758_RS22740 or HMPREF0758_RS22735.
- D-Glyceraldehyde + H+ + NADH ⇌ Glycerol + NAD+ in the cytosol. alcohol dehydrogenase (glycerol) (EC 1.1.1.1), encoded by HMPREF0758_RS09635 or HMPREF0758_RS00370 or HMPREF0758_RS08035 or HMPREF0758_RS14085 or HMPREF0758_RS16560 or HMPREF0758_RS09340 or HMPREF0758_RS03125.
- H2O + (S)-lactaldehyde + NAD+ → 2 H+ + L-lactate + NADH in the cytosol. Lactaldehyde Dehydrogenase (EC 1.2.1.22), encoded by HMPREF0758_RS17375.
- 2 Ferricytochrome c + L-lactate → 2 Ferrocytochrome C + 2 H+ + Pyruvate in the cytosol. L-Lactate dehydrogenase, irreversible, encoded by HMPREF0758_RS10705.
- D-lactate + NAD+ ⇌ H+ + NADH + Pyruvate in the cytosol. D-Lactate Dehydrogenase (EC 1.1.1.28), encoded by HMPREF0758_RS17050 or HMPREF0758_RS22335.
- CoA + Pyruvate → Acetyl-CoA + Formate in the cytosol. pyruvate formate lyase (EC 2.3.1.54), encoded by (HMPREF0758_RS11545 or HMPREF0758_RS14175 or HMPREF0758_RS07665 or HMPREF0758_RS20845) or (HMPREF0758_RS14180 or HMPREF0758_RS07660 or HMPREF0758_RS20850).
- Acetaldehyde + CoA + NAD+ ⇌ Acetyl-CoA + H+ + NADH in the cytosol. acetaldehyde dehydrogenase (acetylating) (EC 1.2.1.10), encoded by HMPREF0758_RS16560.
- Acetyl-CoA + Carboxybiotin-carboxyl-carrier protein → Holocarboxylase (biotin covalent bound to Lys residue of apoC) + Malonyl-CoA in the cytosol. Acetyl-CoA:carbon-dioxide ligase (ADP-forming) (EC 6.4.1.2), encoded by HMPREF0758_RS13045 and HMPREF0758_RS11115.
- Acetyl-CoA + CO2 + Reduced ferredoxin ⇌ CoA + Oxidized ferredoxin + H+ + Pyruvate in the cytosol. Pyruvate-flavodoxin oxidoreductase (EC 1.2.7.-) (EC 1.2.7.1), encoded by HMPREF0758_RS17030.
- H2O + Pyruvate + Ubiquinone-8 → Acetate + CO2 + Ubiquinol-8 in the cytosol. pyruvate oxidase (EC 1.2.2.2), encoded by HMPREF0758_RS20990.
- Acetate + ATP ⇌ Acetyl phosphate + ADP in the cytosol. acetate kinase (EC 2.7.2.1), encoded by HMPREF0758_RS13155.
- Acetyl phosphate + H2O → Acetate + H+ + phosphate in the cytosol. acylphosphatase (2) (EC 3.6.1.7), encoded by HMPREF0758_RS20305.
- Acetyl-CoA + phosphate ⇌ Acetyl phosphate + CoA in the cytosol. phosphotransacetylase (EC 2.3.1.8), encoded by HMPREF0758_RS13150.
- H+ + Pyruvate → Acetaldehyde + CO2 in the cytosol. pyruvate decarboxylase (EC 4.1.1.1), encoded by HMPREF0758_RS01285 or HMPREF0758_RS12730.
- L-lactate + Ubiquinone-8 → Pyruvate + Ubiquinol-8 in the cytosol. L-Lactate dehydrogenase (ubiquinone) (EC 1.1.2.3), encoded by HMPREF0758_RS10705.
- L-lactate + Menaquinone 8 → Menaquinol 8 + Pyruvate in the cytosol. L-Lactate dehydrogenase (menaquinone) (EC 1.1.2.3), encoded by HMPREF0758_RS10705.
- L-malate + NADP+ → CO2 + NADPH + Pyruvate in the cytosol. Malic Enzyme (NADP) (EC 1.1.1.40), encoded by HMPREF0758_RS12440.
- H+ + Oxaloacetate + phosphate ⇌ CO2 + H2O + Phosphoenolpyruvate in the cytosol. phosphoenolpyruvate carboxylase, reversible (EC 4.1.1.31), encoded by HMPREF0758_RS05495.
- glycerone + Phosphoenolpyruvate → Dihydroxyacetone phosphate + Pyruvate in the cytosol. Dihydroxyacetone phosphotransferase (EC 2.7.1.121), encoded by HMPREF0758_RS09240 or HMPREF0758_RS09240 or HMPREF0758_RS09240 or HMPREF0758_RS09235 or HMPREF0758_RS09240 or HMPREF0758_RS09230.
- Dihydroxyacetone phosphate → methylglyoxal + phosphate in the cytosol. Methylglyoxal Synthase (EC 4.2.3.3), encoded by HMPREF0758_RS20335.
- Reduced glutathione + methylglyoxal → (R)-S-lactoylglutathionate(1-) in the cytosol. Lactoylglutathione Lyase (EC 4.4.1.5), encoded by HMPREF0758_RS18395.
- H2O + (R)-S-lactoylglutathionate(1-) → Reduced glutathione + H+ + D-lactate in the cytosol. Hydroxyacylglutathione Hydrolase (EC 3.1.2.6), encoded by HMPREF0758_RS01720.
- 2 Ferricytochrome c + D-lactate → 2 Ferrocytochrome C + 2 H+ + Pyruvate in the cytosol. D-Lactate dehydrogenase irreversible (EC 1.1.2.4, 1.1.2.5), encoded by HMPREF0758_RS17050 or HMPREF0758_RS22335.
- D-lactate + Ubiquinone-8 → Pyruvate + Ubiquinol-8 in the cytosol. D-lactate dehydrogenase (EC 1.1.2.4), encoded by HMPREF0758_RS22335 or HMPREF0758_RS17050.